# Glycolysis / Gluconeogenesis - Bacillus cytotoxicus
KEGG pathway bcy00010
Organism: Bacillus cytotoxicus (Prokaryotes > Bacteria > Bacilli > Bacillus)
Projected from a reference pathway through KEGG orthologs, so not all of it need apply to this organism.
Class: Metabolism > Carbohydrate metabolism

[Glycolysis (Embden-Meyerhof pathway), glucose => pyruvate (module M00001, complete in this genome)]
1) alpha-D-Glucose => alpha-D-Glucose 6-phosphate. ATP + alpha-D-Glucose <=> ADP + alpha-D-Glucose 6-phosphate (R01786, EC 2.7.1.2). Catalysed by glucokinase: Bcer98_2991.
2) alpha-D-Glucose 6-phosphate <=> D-Fructose 6-phosphate (R13199, EC 5.3.1.9). Catalysed by glucose-6-phosphate isomerase: Bcer98_3509.
3) D-Fructose 6-phosphate => D-Fructose 1,6-bisphosphate. ATP + D-Fructose 6-phosphate <=> ADP + D-Fructose 1,6-bisphosphate (R00756, EC 2.7.1.11). Catalysed by 6-phosphofructokinase 1: Bcer98_3283.
4) D-Fructose 1,6-bisphosphate <=> Glycerone phosphate + D-Glyceraldehyde 3-phosphate (R01068, EC 4.1.2.13). Catalysed by fructose-bisphosphate aldolase, class II: Bcer98_3856.
5) Glycerone phosphate <=> D-Glyceraldehyde 3-phosphate. D-Glyceraldehyde 3-phosphate <=> Glycerone phosphate (R01015, EC 5.3.1.1). Catalysed by triosephosphate isomerase (TIM): Bcer98_3680.
6) D-Glyceraldehyde 3-phosphate <=> 3-Phospho-D-glyceroyl phosphate. D-Glyceraldehyde 3-phosphate + Orthophosphate + NAD+ <=> 3-Phospho-D-glyceroyl phosphate + NADH + H+ (R01061, EC 1.2.1.12, 1.2.1.59). Catalysed by glyceraldehyde 3-phosphate dehydrogenase (phosphorylating): Bcer98_3682; glyceraldehyde-3-phosphate dehydrogenase (NAD(P)+) (phosphorylating): Bcer98_3268. Alternatively: D-Glyceraldehyde 3-phosphate + Orthophosphate + NADP+ <=> 3-Phospho-D-glyceroyl phosphate + NADPH + H+ (R01063, EC 1.2.1.59). Catalysed by glyceraldehyde-3-phosphate dehydrogenase (NAD(P)+) (phosphorylating): Bcer98_3268.
7) 3-Phospho-D-glyceroyl phosphate <=> 3-Phospho-D-glycerate. ATP + 3-Phospho-D-glycerate <=> ADP + 3-Phospho-D-glyceroyl phosphate (R01512, EC 2.7.2.3). Catalysed by phosphoglycerate kinase: Bcer98_3681.
8) 3-Phospho-D-glycerate <=> 2-Phospho-D-glycerate. 2-Phospho-D-glycerate <=> 3-Phospho-D-glycerate (R01518, EC 5.4.2.11, 5.4.2.12). Catalysed by 2,3-bisphosphoglycerate-dependent phosphoglycerate mutase: Bcer98_1794; 2,3-bisphosphoglycerate-independent phosphoglycerate mutase: Bcer98_3679.
9) 2-Phospho-D-glycerate <=> Phosphoenolpyruvate. 2-Phospho-D-glycerate <=> Phosphoenolpyruvate + H2O (R00658, EC 4.2.1.11). Catalysed by enolase 1/2/3: Bcer98_3678.
10) Phosphoenolpyruvate => Pyruvate. ATP + Pyruvate <=> ADP + Phosphoenolpyruvate (R00200, EC 2.7.1.40). Catalysed by pyruvate kinase: Bcer98_3282.

[Gluconeogenesis, oxaloacetate => fructose-6P (module M00003, complete in this genome)]
1) Oxaloacetate => Phosphoenolpyruvate. ATP + Oxaloacetate <=> ADP + Phosphoenolpyruvate + CO2 (R00341, EC 4.1.1.49). Catalysed by phosphoenolpyruvate carboxykinase (ATP): Bcer98_3438.
2) Phosphoenolpyruvate <=> 2-Phospho-D-glycerate. Reaction R00658 (Bcer98_3678), as in step 9 of module M00001.
3) 2-Phospho-D-glycerate <=> 3-Phospho-D-glycerate. Reaction R01518 (Bcer98_1794, Bcer98_3679), as in step 8 of module M00001.
4) 3-Phospho-D-glycerate <=> 3-Phospho-D-glyceroyl phosphate. Reaction R01512 (Bcer98_3681), as in step 7 of module M00001.
5) 3-Phospho-D-glyceroyl phosphate <=> D-Glyceraldehyde 3-phosphate. Reaction R01061 (Bcer98_3682, Bcer98_3268), as in step 6 of module M00001. Alternatively: Reaction R01063 (Bcer98_3268), as in step 6 of module M00001.
6) D-Glyceraldehyde 3-phosphate <=> Glycerone phosphate. Reaction R01015 (Bcer98_3680), as in step 5 of module M00001.
7) Glycerone phosphate + D-Glyceraldehyde 3-phosphate <=> D-Fructose 1,6-bisphosphate. Reaction R01068 (Bcer98_3856), as in step 4 of module M00001.
8) D-Fructose 1,6-bisphosphate => D-Fructose 6-phosphate. D-Fructose 1,6-bisphosphate + H2O <=> D-Fructose 6-phosphate + Orthophosphate (R00762, EC 3.1.3.11). Catalysed by fructose-1,6-bisphosphatase II: Bcer98_3560, Bcer98_3854.

[Pyruvate oxidation, pyruvate => acetyl-CoA (module M00307, complete in this genome)]
1) Pyruvate + Thiamin diphosphate => 2-(alpha-Hydroxyethyl)thiamine diphosphate. Pyruvate + Thiamin diphosphate <=> 2-(alpha-Hydroxyethyl)thiamine diphosphate + CO2 (R00014, EC 1.2.4.1). Catalysed by pyruvate dehydrogenase E1 component subunit alpha: Bcer98_2674; pyruvate dehydrogenase E1 component subunit beta: Bcer98_2673.
2) 2-(alpha-Hydroxyethyl)thiamine diphosphate + Enzyme N6-(lipoyl)lysine <=> [Dihydrolipoyllysine-residue acetyltransferase] S-acetyldihydrolipoyllysine + Thiamin diphosphate (R03270, EC 1.2.4.1). Catalysed by pyruvate dehydrogenase E1 component subunit alpha: Bcer98_2674; pyruvate dehydrogenase E1 component subunit beta: Bcer98_2673.
3) [Dihydrolipoyllysine-residue acetyltransferase] S-acetyldihydrolipoyllysine <=> Acetyl-CoA + Enzyme N6-(dihydrolipoyl)lysine. Acetyl-CoA + Enzyme N6-(dihydrolipoyl)lysine <=> CoA + [Dihydrolipoyllysine-residue acetyltransferase] S-acetyldihydrolipoyllysine (R02569, EC 2.3.1.12). Catalysed by pyruvate dehydrogenase E2 component (dihydrolipoyllysine-residue acetyltransferase): Bcer98_2672.
- Alternative to steps 1-3: Pyruvate => Acetyl-CoA. Pyruvate + CoA + NAD+ <=> Acetyl-CoA + CO2 + NADH + H+ (R00209, EC 1.2.1.104). Catalysed by pyruvate dehydrogenase E1 component subunit alpha: Bcer98_2674; pyruvate dehydrogenase E1 component subunit beta: Bcer98_2673; dihydrolipoyl dehydrogenase: Bcer98_2671, Bcer98_2857; pyruvate dehydrogenase E2 component (dihydrolipoyllysine-residue acetyltransferase): Bcer98_2672. Alternatively: 2 Reduced ferredoxin + Acetyl-CoA + CO2 + 2 H+ <=> 2 Oxidized ferredoxin + Pyruvate + CoA (R01196, EC 1.2.7.11). Catalysed by 2-oxoglutarate/2-oxoacid ferredoxin oxidoreductase subunit alpha: Bcer98_2426; 2-oxoglutarate/2-oxoacid ferredoxin oxidoreductase subunit beta: Bcer98_2425.
4) Enzyme N6-(dihydrolipoyl)lysine <=> Enzyme N6-(lipoyl)lysine. Enzyme N6-(dihydrolipoyl)lysine + NAD+ <=> Enzyme N6-(lipoyl)lysine + NADH + H+ (R07618, EC 1.8.1.4). Catalysed by dihydrolipoyl dehydrogenase: Bcer98_2671, Bcer98_2857.

[Further reactions]
- beta-D-Glucose => beta-D-Glucose 6-phosphate. ATP + beta-D-Glucose <=> ADP + beta-D-Glucose 6-phosphate (R01600, EC 2.7.1.2). Catalysed by glucokinase: Bcer98_2991.
- alpha-D-Glucose 6-phosphate <=> beta-D-Glucose 6-phosphate (R02739, EC 5.3.1.9). Catalysed by glucose-6-phosphate isomerase: Bcer98_3509.
- alpha-D-Glucose 6-phosphate <=> beta-D-Fructose 6-phosphate (R02740, EC 5.3.1.9). Catalysed by glucose-6-phosphate isomerase: Bcer98_3509.
- D-Glyceraldehyde 3-phosphate => 3-Phospho-D-glycerate. D-Glyceraldehyde 3-phosphate + NADP+ + H2O <=> 3-Phospho-D-glycerate + NADPH + H+ (R01058, EC 1.2.1.9). Catalysed by glyceraldehyde-3-phosphate dehydrogenase (NADP+): Bcer98_0684.
- Acetate => Acetyl-CoA. ATP + Acetate + CoA <=> AMP + Diphosphate + Acetyl-CoA (R00235, EC 6.2.1.1). Catalysed by acetyl-CoA synthetase: Bcer98_1808, Bcer98_3317, Bcer98_3335.
- Acetaldehyde <=> Acetate. Acetaldehyde + NAD+ + H2O <=> Acetate + NADH + H+ (R00710, EC 1.2.1.3). Catalysed by aldehyde dehydrogenase (NAD+): Bcer98_1006, Bcer98_2229.
- (S)-Lactate <=> Pyruvate. (S)-Lactate + NAD+ <=> Pyruvate + NADH + H+ (R00703, EC 1.1.1.27). Catalysed by L-lactate dehydrogenase: Bcer98_1484, Bcer98_3505, Bcer98_3591.
- Ethanol <=> Acetaldehyde. Ethanol + NAD+ <=> Acetaldehyde + NADH + H+ (R00754, EC 1.1.1.1). Catalysed by alcohol dehydrogenase, propanol-preferring: Bcer98_0768.
- D-Glucose 1-phosphate <=> alpha-D-Glucose 6-phosphate (R00959, EC 5.4.2.2). Catalysed by phosphoglucomutase: Bcer98_3530.
- D-Glucose => alpha-D-Glucose 6-phosphate. Protein N(pi)-phospho-L-histidine + D-Glucose <=> Protein histidine + alpha-D-Glucose 6-phosphate (R02738, EC 2.7.1.199). Catalysed by sugar PTS system EIIA component: Bcer98_3841; glucose PTS system EIICBA or EIICB component: Bcer98_2749.
- Salicin => Salicin 6-phosphate. Protein N(pi)-phospho-L-histidine + Salicin <=> Protein histidine + Salicin 6-phosphate (R04394, EC 2.7.1.-). Catalysed by sugar PTS system EIIA component: Bcer98_3841.
- Salicin 6-phosphate => beta-D-Glucose 6-phosphate. Salicin 6-phosphate + H2O <=> Salicyl alcohol + beta-D-Glucose 6-phosphate (R05134, EC 3.2.1.86). Catalysed by 6-phospho-beta-glucosidase: Bcer98_3751; 6-phospho-beta-glucosidase: Bcer98_0785.
- Arbutin => Arbutin 6-phosphate. Protein N(pi)-phospho-L-histidine + Arbutin <=> Protein histidine + Arbutin 6-phosphate (R05132, EC 2.7.1.-). Catalysed by sugar PTS system EIIA component: Bcer98_3841.
- Arbutin 6-phosphate => beta-D-Glucose 6-phosphate. Arbutin 6-phosphate + H2O <=> Hydroquinone + beta-D-Glucose 6-phosphate (R05133, EC 3.2.1.86). Catalysed by 6-phospho-beta-glucosidase: Bcer98_3751; 6-phospho-beta-glucosidase: Bcer98_0785.

[Modules complete in this genome]
- Glycolysis, core module involving three-carbon compounds (M00002)
- Gluconeogenesis, oxaloacetate => fructose-6P (M00003)
- Glycolysis (Embden-Meyerhof pathway), glucose => pyruvate (M00001)
- Pyruvate oxidation, pyruvate => acetyl-CoA (M00307)
